Organism: Raphanus raphanistrum
Source: PlantRegMap
Method: promoter scan with the factor's binding motif, no further support

Genes with the motif in their promoter (1946):
RrC8126_p1 RrC6399_p1 RrC4555_p1 RrC2461_p5 RrC4121_p1 RrC2777_p3 RrC1152_p5 RrC13500_p1 RrC15148_p1 RrC6695_p1 RrC18849_p1 RrC2123_p2 RrC11797_p1 RrC8417_p1 RrC5734_p3 RrC4155_p4 RrC1482_p5 RrC211_p7 RrC44_p6 RrC230_p7 RrC845_p5 RrC4370_p2 RrC55_p6 RrC13059_p1 RrC4407_p2
RrC4714_p1 RrC10274_p1 RrC2931_p1 RrC7398_p2 RrC5526_p2 RrC1958_p3 RrC4650_p2 RrC732_p4 RrC3691_p1 RrC7761_p1 RrC5964_p3 RrC5337_p2 RrC9560_p4 RrC3045_p2 RrC8490_p1 RrC1850_p2 RrC893_p4 RrC17035_p1 RrC4035_p1 RrC9172_p1 RrC295_p10 RrC4230_p1 RrC934_p2 RrC1081_p1 RrC2197_p1
RrC2120_p3 RrC2440_p3 RrC2966_p1 RrC945_p2 RrC2660_p2 RrC5001_p4 RrC3600_p1 RrC5240_p3 RrC4759_p3 RrC2303_p6 RrC10154_p1 RrC39229_p1 RrC10070_p1 RrC20088_p1 RrC18753_p1 RrC1066_p4 RrC11051_p1 RrC2008_p4 RrC11292_p3 RrC18022_p2 RrC1191_p3 RrC14743_p2 RrC7320_p1 RrC15649_p1 RrC2161_p3
RrC15136_p2 RrC11410_p1 RrC801_p4 RrC647_p7 RrC1433_p2 RrC2382_p2 RrC20679_p1 RrC808_p4 RrC2990_p3 RrC4350_p2 RrC2355_p3 RrC4834_p4 RrC5511_p2 RrC8_p4 RrC3626_p1 RrC22676_p1 RrC1924_p6 RrC6956_p2 RrC12240_p1 RrC6333_p1 RrC3586_p5 RrC7396_p2 RrC5450_p2 RrC102_p6 RrC24463_p1
RrC12124_p3 RrC7675_p1 RrC22675_p1 RrC283_p5 RrC2578_p1 RrC1312_p2 RrC8681_p1 RrC1833_p2 RrC204_p5 RrC10705_p1 RrC22253_p1 RrC1141_p2 RrC1946_p3 RrC579_p3 RrC55_p15 RrC167_p6 RrC2796_p6 RrC3429_p1 RrC1787_p1 RrC3234_p2 RrC5689_p1 RrC16552_p1 RrC1464_p4 RrC15733_p1 RrC37496_p1
RrC7645_p2 RrC14961_p1 RrC2780_p3 RrC457_p8 RrC14462_p1 RrC734_p1 RrC5438_p5 RrC25963_p1 RrC8634_p1 RrC1258_p3 RrC6373_p2 RrC5224_p2 RrC5594_p3 RrC2808_p4 RrC11978_p1 RrC10632_p1 RrC153_p5 RrC7198_p1 RrC14814_p1 RrC1543_p3 RrC9178_p3 RrC253_p2 RrC5149_p1 RrC373_p2 RrC3167_p2
RrC791_p1 RrC188_p4 RrC1104_p5 RrC990_p3 RrC19836_p1 RrC1256_p2 RrC8062_p1 RrC10043_p2 RrC2098_p4 RrC13867_p1 RrC355_p2 RrC24913_p1 RrC176_p4 RrC177_p10 RrC8696_p1 RrC5202_p2 RrC2944_p4 RrC7846_p1 RrC3501_p2 RrC23672_p2 RrC3855_p2 RrC1546_p1 RrC8277_p2 RrC249_p3 RrC9388_p1
RrC18961_p1 RrC1370_p3 RrC12658_p1 RrC352_p2 RrC2911_p3 RrC244_p6 RrC2863_p1 RrC18360_p1 RrC7072_p1 RrC19048_p1 RrC1588_p3 RrC1029_p2 RrC17520_p1 RrC10031_p1 RrC55_p16 RrC16_p1 RrC1959_p6 RrC2822_p2 RrC16610_p1 RrC5157_p1 RrC18784_p1 RrC28704_p1 RrC3982_p4 RrC1404_p1 RrC10684_p2
RrC8827_p1 RrC4341_p1 RrC10101_p1 RrC14441_p1 RrC1677_p4 RrC5620_p1 RrC2001_p3 RrC5717_p1 RrC8115_p2 RrC9919_p1 RrC5373_p1 RrC11082_p1 RrC8986_p1 RrC2801_p1 RrC126_p6 RrC7993_p2 RrC9316_p1 RrC4612_p1 RrC27266_p1 RrC13522_p1 RrC20937_p1 RrC596_p5 RrC1279_p1 RrC2592_p5 RrC9012_p1
RrC12_p2 RrC2013_p1 RrC25625_p1 RrC7000_p2 RrC321_p8 RrC9327_p1 RrC7882_p1 RrC835_p3 RrC16423_p2 RrC5395_p1 RrC1734_p3 RrC5314_p1 RrC286_p10 RrC3390_p1 RrC4044_p1 RrC21982_p1 RrC97_p11 RrC5808_p3 RrC12028_p2 RrC2297_p4 RrC21385_p1 RrC703_p1 RrC18244_p1 RrC315_p8 RrC28084_p1
RrC3093_p2 RrC4236_p4 RrC8433_p1 RrC15463_p1 RrC686_p10 RrC41_p7 RrC10109_p1 RrC25496_p1 RrC3780_p2 RrC1155_p2 RrC12653_p1 RrC16754_p1 RrC6801_p1 RrC6022_p2 RrC1948_p3 RrC14_p9 RrC1222_p6 RrC1260_p4 RrC2979_p4 RrC79_p10 RrC12932_p1 RrC11195_p1 RrC2848_p1 RrC675_p1 RrC16_p12
RrC4928_p1 RrC10987_p2 RrC816_p6 RrC10071_p1 RrC21817_p1 RrC2770_p4 RrC6943_p1 RrC1136_p8 RrC906_p6 RrC9653_p1 RrC11267_p1 RrC49_p2 RrC11828_p1 RrC837_p3 RrC27_p8 RrC19323_p1 RrC2765_p2 RrC2459_p2 RrC3229_p4 RrC10739_p1 RrC14949_p1 RrC3020_p3 RrC13693_p1 RrC4973_p2 RrC933_p6
RrC525_p7 RrC10501_p2 RrC720_p6 RrC30847_p1 RrC2427_p1 RrC9881_p1 RrC3506_p1 RrC316_p6 RrC6300_p2 RrC2950_p3 RrC1524_p2 RrC5942_p3 RrC16259_p1 RrC1561_p5 RrC7408_p1 RrC11425_p1 RrC14351_p1 RrC13217_p1 RrC1558_p2 RrC2760_p1 RrC1752_p1 RrC5421_p4 RrC534_p6 RrC23305_p1 RrC957_p1
RrC6684_p2 RrC6770_p2 RrC19082_p1 RrC34060_p1 RrC8956_p1 RrC534_p4 RrC308_p6 RrC6782_p1 RrC8767_p1 RrC4467_p2 RrC6068_p2 RrC6442_p1 RrC7202_p2 RrC645_p8 RrC1120_p5 RrC200_p5 RrC23203_p1 RrC37620_p1 RrC1505_p3 RrC16207_p1 RrC18477_p1 RrC27_p2 RrC1548_p5 RrC1019_p6 RrC13338_p2
RrC1957_p6 RrC5590_p2 RrC18747_p1 RrC3201_p2 RrC294_p1 RrC1168_p4 RrC1518_p4 RrC9090_p1 RrC467_p5 RrC17982_p1 RrC17294_p1 RrC1824_p3 RrC12144_p2 RrC1246_p5 RrC7342_p1 RrC4218_p4 RrC4222_p2 RrC384_p5 RrC5096_p1 RrC12521_p1 RrC701_p4 RrC25281_p1 RrC12550_p2 RrC5470_p1 RrC440_p6
RrC745_p1 RrC35568_p1 RrC2055_p3 RrC8077_p3 RrC1050_p5 RrC3457_p1 RrC22108_p1 RrC7027_p1 RrC3474_p3 RrC19808_p1 RrC622_p4 RrC4970_p1 RrC82_p3 RrC136_p2 RrC707_p7 RrC962_p1 RrC9864_p2 RrC2918_p2 RrC1606_p2 RrC2401_p4 RrC435_p9 RrC2743_p2 RrC278_p4 RrC9194_p1 RrC345_p8
RrC9295_p1 RrC1883_p1 RrC1939_p2 RrC1299_p4 RrC82_p5 RrC372_p6 RrC2344_p2 RrC2846_p3 RrC770_p3 RrC14185_p1 RrC2438_p2 RrC1348_p1 RrC10141_p1 RrC1112_p2 RrC156_p4 RrC764_p3 RrC5127_p3 RrC8368_p2 RrC1110_p3 RrC14990_p2 RrC1058_p3 RrC9028_p2 RrC21587_p1 RrC3210_p2 RrC1054_p3
RrC4983_p1 RrC5417_p1 RrC9047_p2 RrC3213_p1 RrC5588_p2 RrC22450_p2 RrC507_p2 RrC2311_p2 RrC29102_p1 RrC650_p8 RrC4733_p1 RrC14586_p1 RrC3108_p2 RrC2140_p2 RrC164_p4 RrC7421_p2 RrC10196_p2 RrC48_p4 RrC94_p10 RrC18465_p1 RrC12150_p2 RrC4395_p2 RrC7421_p3 RrC2990_p1 RrC6597_p1
RrC4314_p4 RrC2451_p4 RrC4545_p1 RrC160_p4 RrC9346_p1 RrC3687_p1 RrC695_p4 RrC2884_p4 RrC6483_p1 RrC1350_p4 RrC19775_p1 RrC809_p2 RrC13002_p1 RrC23937_p1 RrC55920_p1 RrC6775_p3 RrC1345_p3 RrC7610_p1 RrC5795_p2 RrC1874_p1 RrC1868_p4 RrC120_p5 RrC3655_p4 RrC2046_p4 RrC15881_p1
RrC2778_p2 RrC5447_p2 RrC720_p2 RrC41_p3 RrC8535_p1 RrC8097_p3 RrC15794_p1 RrC21204_p1 RrC4023_p3 RrC3722_p2 RrC43_p7 RrC1319_p3 RrC2067_p5 RrC9446_p1 RrC13590_p1 RrC7796_p1 RrC3721_p1 RrC1105_p3 RrC98_p4 RrC8971_p1 RrC6407_p1 RrC508_p1 RrC19206_p2 RrC6602_p1 RrC119_p4
RrC8723_p3 RrC3171_p1 RrC4713_p2 RrC19662_p1 RrC2625_p3 RrC5604_p4 RrC1665_p2 RrC8861_p1 RrC500_p2 RrC7798_p1 RrC36_p3 RrC7514_p2 RrC825_p7 RrC53_p10 RrC2163_p1 RrC841_p1 RrC42488_p1 RrC1532_p2 RrC461_p2 RrC1525_p4 RrC14600_p1 RrC8400_p1 RrC10657_p1 RrC2190_p4 RrC487_p3
RrC8930_p1 RrC1915_p4 RrC6153_p2 RrC3796_p3 RrC5597_p1 RrC12673_p1 RrC32297_p1 RrC29344_p1 RrC222_p6 RrC2010_p6 RrC645_p6 RrC889_p2 RrC6308_p3 RrC35001_p1 RrC5485_p1 RrC9489_p1 RrC5382_p4 RrC6873_p3 RrC2108_p4 RrC1361_p2 RrC552_p1 RrC72_p12 RrC5535_p2 RrC2117_p5 RrC33_p11
RrC12353_p1 RrC637_p2 RrC7571_p1 RrC5885_p1 RrC5563_p2 RrC463_p8 RrC2912_p3 RrC19080_p1 RrC13701_p1 RrC852_p2 RrC1796_p1 RrC3910_p1 RrC13_p4 RrC2422_p2 RrC1351_p1 RrC785_p5 RrC1359_p4 RrC9163_p2 RrC763_p4 RrC290_p9 RrC2592_p4 RrC1768_p3 RrC3371_p3 RrC30679_p1 RrC794_p1
RrC20425_p1 RrC3727_p1 RrC34_p12 RrC4413_p1 RrC2526_p3 RrC1697_p5 RrC13_p11 RrC5561_p1 RrC529_p4 RrC6506_p1 RrC2001_p4 RrC16637_p1 RrC2028_p2 RrC4292_p2 RrC6549_p3 RrC550_p1 RrC1758_p5 RrC1312_p3 RrC13500_p2 RrC367_p6 RrC6170_p3 RrC14686_p2 RrC1130_p5 RrC17333_p3 RrC349_p2
RrC4796_p1 RrC8088_p2 RrC9301_p1 RrC6464_p1 RrC25595_p1 RrC25447_p2 RrC3040_p2 RrC11718_p1 RrC8053_p2 RrC411_p7 RrC5532_p1 RrC4_p20 RrC1918_p4 RrC19960_p1 RrC297_p5 RrC5648_p3 RrC8397_p2 RrC844_p1 RrC5625_p2 RrC6462_p2 RrC1015_p1 RrC10259_p1 RrC14152_p1 RrC31677_p1 RrC11322_p1
RrC892_p4 RrC2051_p1 RrC674_p9 RrC2463_p2 RrC3094_p2 RrC3158_p2 RrC7181_p1 RrC9894_p1 RrC1382_p3 RrC4685_p3 RrC27691_p1 RrC9016_p1 RrC2851_p2 RrC5712_p1 RrC2267_p1 RrC1754_p6 RrC1816_p2 RrC903_p2 RrC3326_p1 RrC240_p10 RrC953_p5 RrC137_p12 RrC157_p3 RrC4659_p1 RrC1248_p1
RrC13073_p1 RrC33031_p1 RrC1659_p1 RrC2193_p1 RrC22684_p1 RrC9511_p1 RrC2264_p3 RrC1401_p1 RrC569_p2 RrC51176_p1 RrC497_p10 RrC2537_p2 RrC4241_p1 RrC386_p6 RrC4008_p1 RrC1007_p2 RrC2791_p2 RrC1836_p2 RrC16443_p2 RrC16275_p1 RrC3684_p2 RrC3629_p1 RrC26_p9 RrC3057_p6 RrC4835_p2
RrC150_p6 RrC1282_p5 RrC1867_p1 RrC20021_p1 RrC443_p3 RrC4504_p1 RrC2312_p4 RrC28167_p1 RrC2351_p1 RrC8088_p1 RrC1303_p6 RrC249_p11 RrC2546_p2 RrC328_p2 RrC2932_p2 RrC23642_p1 RrC3_p5 RrC562_p3 RrC10686_p2 RrC8547_p2 RrC1155_p4 RrC2152_p5 RrC2763_p2 RrC5889_p1 RrC2096_p3
RrC8915_p2 RrC25544_p2 RrC11329_p1 RrC693_p4 RrC10907_p1 RrC18642_p1 RrC13_p7 RrC8650_p1 RrC13941_p3 RrC19539_p1 RrC2643_p4 RrC17507_p1 RrC1276_p3 RrC1652_p2 RrC1705_p3 RrC63_p12 RrC7013_p1 RrC1154_p2 RrC838_p3 RrC15034_p1 RrC1634_p2 RrC184_p5 RrC9733_p2 RrC2400_p2 RrC35293_p1
RrC15359_p1 RrC28101_p1 RrC15829_p1 RrC3380_p3 RrC763_p5 RrC1548_p6 RrC7568_p3 RrC1657_p3 RrC3639_p2 RrC39_p2 RrC3037_p2 RrC543_p1 RrC7201_p1 RrC6065_p1 RrC1000_p3 RrC11281_p1 RrC9853_p2 RrC1677_p5 RrC5082_p3 RrC20387_p1 RrC5574_p2 RrC14799_p1 RrC951_p4 RrC27758_p1 RrC418_p3
RrC23439_p2 RrC1197_p3 RrC13302_p1 RrC2026_p2 RrC3991_p2 RrC15_p7 RrC13680_p2 RrC6199_p3 RrC1235_p3 RrC4173_p1 RrC8255_p1 RrC12038_p1 RrC25080_p1 RrC21854_p1 RrC25651_p1 RrC17_p14 RrC965_p1 RrC14619_p3 RrC647_p6 RrC3590_p4 RrC6537_p1 RrC19296_p1 RrC15676_p1 RrC9191_p2 RrC31866_p1
RrC538_p8 RrC2248_p1 RrC982_p3 RrC7610_p2 RrC958_p1 RrC460_p3 RrC3144_p1 RrC180_p2 RrC7646_p1 RrC8631_p1 RrC2105_p3 RrC258_p3 RrC910_p1 RrC1915_p3 RrC6152_p2 RrC7314_p1 RrC3701_p2 RrC35235_p1 RrC8529_p2 RrC6353_p2 RrC3940_p2 RrC14648_p1 RrC42_p6 RrC4360_p4 RrC568_p5
RrC1_p9 RrC14398_p2 RrC115_p7 RrC18050_p1 RrC1465_p5 RrC1756_p2 RrC6211_p1 RrC10911_p1 RrC579_p2 RrC2392_p3 RrC616_p2 RrC719_p8 RrC13848_p1 RrC1815_p1 RrC2453_p1 RrC11386_p2 RrC7739_p3 RrC2580_p1 RrC6325_p4 RrC2125_p2 RrC18583_p1 RrC20005_p1 RrC8547_p1 RrC6884_p2 RrC1299_p5
RrC5977_p2 RrC21359_p1 RrC11714_p1 RrC401_p10 RrC551_p1 RrC3210_p1 RrC1282_p4 RrC3824_p1 RrC545_p3 RrC4861_p2 RrC117_p3 RrC4149_p3 RrC2831_p3 RrC1161_p3 RrC5642_p2 RrC11666_p1 RrC10425_p1 RrC13042_p1 RrC5091_p3 RrC1651_p4 RrC5849_p1 RrC43812_p1 RrC771_p1 RrC16237_p1 RrC9473_p2
RrC11499_p1 RrC11126_p1 RrC1012_p1 RrC1742_p1 RrC3066_p5 RrC1111_p7 RrC38336_p1 RrC1719_p4 RrC26601_p1 RrC1771_p5 RrC7069_p2 RrC2313_p4 RrC19111_p1 RrC10293_p1 RrC8991_p2 RrC8013_p1 RrC344_p10 RrC7224_p1 RrC1168_p3 RrC2432_p2 RrC147_p2 RrC3607_p2 RrC2264_p4 RrC635_p8 RrC7295_p1
RrC1926_p1 RrC6951_p2 RrC3393_p5 RrC1717_p6 RrC6115_p1 RrC24720_p1 RrC26200_p1 RrC11070_p1 RrC5939_p1 RrC10083_p2 RrC667_p1 RrC3544_p1 RrC170_p10 RrC2108_p5 RrC3843_p2 RrC1543_p4 RrC24735_p1 RrC6277_p2 RrC14968_p1 RrC4433_p1 RrC10519_p2 RrC10615_p1 RrC2273_p1 RrC8131_p3 RrC6656_p1
RrC4253_p3 RrC1627_p3 RrC15109_p2 RrC12379_p1 RrC18022_p1 RrC4115_p1 RrC786_p1 RrC1079_p2 RrC4825_p1 RrC7102_p1 RrC6715_p2 RrC6257_p2 RrC1253_p3 RrC3704_p1 RrC18178_p1 RrC9042_p1 RrC453_p6 RrC11946_p1 RrC60_p2 RrC2702_p6 RrC1474_p1 RrC16390_p1 RrC11020_p1 RrC4496_p1 RrC2691_p3
RrC7207_p2 RrC4044_p2 RrC632_p2 RrC4188_p3 RrC2937_p1 RrC3043_p1 RrC164_p9 RrC3743_p1 RrC111_p8 RrC11827_p2 RrC4168_p1 RrC11449_p1 RrC4357_p1 RrC26733_p1 RrC31_p3 RrC2008_p3 RrC2907_p1 RrC6769_p1 RrC12979_p2 RrC1469_p5 RrC150_p2 RrC5357_p1 RrC1654_p2 RrC16145_p1 RrC300_p3
RrC17436_p1 RrC412_p4 RrC398_p4 RrC7959_p1 RrC181_p10 RrC11212_p1 RrC942_p6 RrC5062_p2 RrC12107_p1 RrC5762_p1 RrC3225_p2 RrC10507_p1 RrC1958_p2 RrC2494_p2 RrC412_p8 RrC14759_p1 RrC21952_p1 RrC6_p4 RrC5045_p3 RrC7348_p2 RrC3231_p1 RrC350_p11 RrC397_p9 RrC2076_p2 RrC11023_p2
RrC3465_p2 RrC935_p3 RrC2092_p1 RrC16148_p2 RrC1414_p4 RrC774_p3 RrC18990_p2 RrC1092_p1 RrC247_p9 RrC21_p3 RrC449_p2 RrC2625_p6 RrC10288_p1 RrC219_p2 RrC13488_p1 RrC4763_p3 RrC15_p17 RrC7341_p1 RrC1719_p6 RrC3047_p2 RrC4163_p2 RrC4396_p1 RrC8470_p1 RrC138_p2 RrC308_p2
RrC306_p7 RrC10311_p2 RrC63_p15 RrC6290_p1 RrC4249_p1 RrC815_p3 RrC5722_p1 RrC7030_p3 RrC9156_p1 RrC9395_p1 RrC10738_p1 RrC29161_p1 RrC4216_p1 RrC1020_p7 RrC1326_p3 RrC4707_p1 RrC2831_p4 RrC2292_p8 RrC3812_p1 RrC219_p8 RrC6430_p2 RrC9358_p3 RrC25694_p1 RrC1438_p3 RrC34110_p1
RrC17783_p1 RrC9572_p1 RrC1008_p4 RrC4218_p1 RrC8027_p2 RrC10408_p1 RrC964_p5 RrC2433_p6 RrC11916_p1 RrC298_p2 RrC3262_p3 RrC9158_p1 RrC4757_p2 RrC285_p5 RrC1586_p4 RrC6113_p1 RrC93_p1 RrC10843_p2 RrC3906_p1 RrC2451_p7 RrC4651_p1 RrC293_p3 RrC2070_p1 RrC21270_p1 RrC2480_p5
RrC12278_p1 RrC4937_p1 RrC2723_p4 RrC1183_p7 RrC20625_p1 RrC13416_p2 RrC3100_p2 RrC23672_p1 RrC8283_p1 RrC86_p8 RrC17009_p1 RrC13048_p1 RrC550_p4 RrC3991_p5 RrC22337_p1 RrC6721_p1 RrC31598_p1 RrC29005_p1 RrC5422_p1 RrC4380_p3 RrC13045_p1 RrC694_p2 RrC10171_p1 RrC5424_p3 RrC1219_p4
RrC1150_p3 RrC2500_p4 RrC7975_p2 RrC5721_p2 RrC6199_p2 RrC8501_p2 RrC736_p6 RrC3238_p2 RrC2665_p1 RrC3755_p1 RrC4525_p1 RrC6010_p2 RrC4339_p3 RrC2771_p1 RrC9155_p2 RrC18137_p1 RrC7260_p1 RrC7049_p2 RrC1013_p6 RrC4073_p3 RrC585_p1 RrC6005_p3 RrC18999_p1 RrC9502_p1 RrC2636_p2
RrC6118_p1 RrC4935_p2 RrC346_p6 RrC2116_p4 RrC6713_p3 RrC1446_p2 RrC3261_p2 RrC4270_p3 RrC21718_p1 RrC217_p4 RrC4118_p3 RrC4749_p3 RrC2523_p1 RrC11612_p1 RrC2006_p2 RrC4889_p2 RrC3612_p2 RrC11505_p1 RrC4132_p1 RrC550_p3 RrC26604_p1 RrC161_p2 RrC9514_p1 RrC515_p3 RrC7185_p3
RrC13186_p1 RrC1549_p1 RrC15345_p2 RrC13620_p1 RrC13906_p1 RrC9302_p1 RrC1569_p4 RrC680_p8 RrC4541_p1 RrC905_p1 RrC21879_p1 RrC10884_p1 RrC1353_p5 RrC3197_p1 RrC27046_p1 RrC543_p5 RrC3288_p1 RrC23954_p1 RrC1835_p1 RrC10542_p1 RrC4677_p1 RrC3438_p4 RrC363_p4 RrC6097_p1 RrC3065_p1
RrC3386_p3 RrC1596_p5 RrC14406_p1 RrC14250_p1 RrC29774_p1 RrC16007_p2 RrC3968_p1 RrC5157_p3 RrC7642_p1 RrC4393_p4 RrC31723_p1 RrC623_p4 RrC2750_p1 RrC59_p5 RrC16413_p1 RrC8461_p2 RrC6147_p1 RrC3430_p3 RrC3911_p2 RrC4061_p2 RrC6350_p1 RrC24800_p1 RrC7898_p2 RrC15983_p1 RrC8673_p2
RrC2194_p1 RrC3307_p3 RrC1487_p2 RrC18698_p1 RrC1013_p7 RrC1143_p1 RrC3565_p1 RrC1999_p3 RrC2660_p1 RrC32_p1 RrC617_p2 RrC13219_p1 RrC5361_p1 RrC52_p3 RrC5416_p5 RrC8_p5 RrC3341_p6 RrC4963_p2 RrC9847_p5 RrC12684_p2 RrC17293_p1 RrC7976_p1 RrC7024_p1 RrC17150_p1 RrC17015_p1
RrC6665_p2 RrC2877_p1 RrC17562_p1 RrC1010_p2 RrC2117_p6 RrC695_p1 RrC5590_p4 RrC11009_p1 RrC13027_p1 RrC9867_p2 RrC2312_p1 RrC4292_p1 RrC4663_p2 RrC704_p4 RrC13852_p3 RrC1340_p4 RrC5150_p5 RrC14461_p1 RrC960_p2 RrC86_p9 RrC874_p1 RrC120_p4 RrC917_p3 RrC18229_p2 RrC10844_p2
RrC49085_p1 RrC197_p3 RrC707_p4 RrC1325_p2 RrC4417_p1 RrC2888_p1 RrC7292_p1 RrC1300_p2 RrC1125_p3 RrC9426_p1 RrC9404_p1 RrC3636_p1 RrC2348_p3 RrC6658_p1 RrC2788_p5 RrC3931_p3 RrC2011_p6 RrC272_p7 RrC919_p3 RrC12632_p1 RrC5854_p3 RrC24887_p1 RrC14051_p1 RrC1489_p7 RrC12794_p1
RrC3050_p2 RrC4906_p2 RrC14764_p1 RrC19761_p2 RrC38422_p1 RrC16079_p1 RrC3513_p1 RrC3_p4 RrC14450_p1 RrC6528_p2 RrC29815_p1 RrC2331_p1 RrC1414_p1 RrC12181_p1 RrC1246_p2 RrC12741_p1 RrC15977_p1 RrC19541_p1 RrC649_p1 RrC27_p4 RrC18539_p1 RrC234_p7 RrC4310_p1 RrC538_p5 RrC121_p12
RrC41_p2 RrC5886_p1 RrC2522_p5 RrC6122_p2 RrC2982_p3 RrC14870_p1 RrC7975_p1 RrC696_p6 RrC497_p6 RrC3027_p4 RrC18560_p1 RrC13139_p1 RrC28987_p1 RrC442_p4 RrC6187_p1 RrC546_p1 RrC3199_p2 RrC14815_p1 RrC6787_p2 RrC167_p3 RrC1951_p3 RrC7821_p2 RrC2141_p1 RrC1830_p5 RrC5774_p1
RrC14389_p1 RrC1418_p4 RrC13920_p1 RrC1441_p2 RrC2979_p3 RrC7979_p3 RrC14538_p1 RrC3437_p1 RrC3287_p3 RrC12493_p1 RrC7474_p1 RrC2113_p2 RrC3310_p2 RrC13247_p1 RrC3825_p1 RrC306_p1 RrC507_p1 RrC111_p9 RrC2818_p4 RrC1999_p1 RrC1300_p3 RrC2318_p7 RrC3_p8 RrC4217_p4 RrC5595_p1
RrC199_p15 RrC3116_p3 RrC4964_p2 RrC8502_p1 RrC303_p4 RrC180_p4 RrC22756_p1 RrC602_p3 RrC16565_p2 RrC16571_p2 RrC805_p1 RrC273_p3 RrC7242_p1 RrC307_p5 RrC693_p3 RrC9_p8 RrC8123_p2 RrC24874_p1 RrC23831_p1 RrC19300_p1 RrC5302_p3 RrC11654_p1 RrC5155_p1 RrC954_p4 RrC5783_p2
RrC160_p6 RrC3831_p3 RrC9710_p2 RrC183_p8 RrC8043_p2 RrC11711_p2 RrC12817_p1 RrC130_p9 RrC12743_p1 RrC3371_p2 RrC22715_p1 RrC14602_p1 RrC644_p1 RrC2765_p3 RrC19928_p1 RrC1404_p2 RrC281_p5 RrC22171_p1 RrC407_p5 RrC3816_p1 RrC11567_p1 RrC16898_p1 RrC1767_p3 RrC10042_p1 RrC180_p1
RrC2360_p2 RrC11767_p1 RrC8641_p1 RrC3631_p1 RrC407_p4 RrC429_p1 RrC305_p6 RrC7589_p1 RrC473_p4 RrC688_p4 RrC24129_p1 RrC1608_p2 RrC12645_p2 RrC22198_p1 RrC1364_p2 RrC235_p1 RrC3776_p1 RrC458_p1 RrC5164_p1 RrC16192_p1 RrC5026_p1 RrC3105_p1 RrC48_p17 RrC3490_p1 RrC3485_p1
RrC19232_p1 RrC590_p6 RrC27687_p1 RrC1362_p4 RrC16696_p1 RrC433_p1 RrC996_p1 RrC629_p4 RrC7494_p1 RrC8257_p1 RrC24368_p1 RrC707_p5 RrC680_p1 RrC7852_p3 RrC8411_p1 RrC143_p3 RrC1247_p1 RrC150_p1 RrC987_p5 RrC3465_p1 RrC616_p1 RrC19097_p1 RrC2544_p2 RrC10724_p1 RrC922_p2
RrC198_p6 RrC767_p5 RrC1190_p4 RrC4476_p3 RrC6982_p4 RrC1680_p3 RrC8429_p1 RrC7761_p2 RrC1223_p2 RrC333_p5 RrC368_p2 RrC7538_p1 RrC2477_p2 RrC563_p4 RrC18887_p1 RrC4304_p1 RrC3010_p3 RrC463_p2 RrC9529_p1 RrC377_p6 RrC8006_p1 RrC1543_p2 RrC48_p1 RrC17522_p1 RrC1088_p1
RrC27163_p1 RrC832_p8 RrC379_p1 RrC268_p5 RrC27869_p1 RrC2431_p2 RrC7787_p1 RrC19377_p1 RrC2860_p5 RrC8969_p1 RrC24881_p1 RrC21774_p1 RrC5731_p1 RrC1623_p2 RrC4716_p2 RrC323_p6 RrC1173_p1 RrC2093_p4 RrC1906_p1 RrC760_p2 RrC914_p2 RrC17475_p1 RrC5418_p2 RrC1071_p5 RrC5430_p2
RrC1097_p2 RrC12877_p1 RrC6533_p4 RrC9907_p1 RrC202_p3 RrC724_p8 RrC1027_p3 RrC5319_p1 RrC3851_p4 RrC21713_p1 RrC3229_p5 RrC1298_p3 RrC499_p1 RrC8264_p1 RrC1965_p1 RrC19564_p1 RrC728_p6 RrC5339_p1 RrC6096_p1 RrC3670_p1 RrC4119_p1 RrC2583_p2 RrC2536_p1 RrC7880_p2 RrC2348_p2
RrC121_p7 RrC1118_p2 RrC554_p1 RrC14120_p1 RrC5467_p1 RrC20133_p1 RrC13979_p1 RrC6770_p1 RrC421_p2 RrC5611_p2 RrC3145_p5 RrC14446_p1 RrC5260_p4 RrC3895_p1 RrC32510_p1 RrC3420_p2 RrC1000_p1 RrC2097_p2 RrC21893_p1 RrC38716_p1 RrC1836_p6 RrC4933_p2 RrC5591_p2 RrC5169_p1 RrC2657_p3
RrC19837_p1 RrC25332_p1 RrC1307_p5 RrC119_p3 RrC10044_p2 RrC2416_p1 RrC5775_p3 RrC880_p7 RrC19587_p1 RrC37_p10 RrC8422_p1 RrC5208_p2 RrC2_p10 RrC873_p5 RrC6696_p2 RrC14056_p1 RrC2083_p3 RrC25454_p1 RrC498_p1 RrC2451_p5 RrC4702_p2 RrC12495_p1 RrC603_p7 RrC348_p4 RrC2305_p2
RrC3835_p2 RrC3372_p2 RrC1592_p1 RrC2_p9 RrC11373_p2 RrC3333_p1 RrC3514_p2 RrC938_p2 RrC8868_p1 RrC24298_p1 RrC4242_p2 RrC903_p1 RrC803_p3 RrC13412_p1 RrC23113_p1 RrC17003_p1 RrC15157_p1 RrC5527_p1 RrC3920_p2 RrC7405_p2 RrC14138_p1 RrC1359_p2 RrC6365_p1 RrC14899_p1 RrC8286_p1
RrC255_p4 RrC4968_p2 RrC390_p5 RrC3490_p3 RrC29_p8 RrC750_p4 RrC15229_p1 RrC7297_p1 RrC8392_p1 RrC19662_p2 RrC10785_p1 RrC5309_p1 RrC16389_p2 RrC1635_p1 RrC27218_p1 RrC13852_p2 RrC13578_p1 RrC14358_p1 RrC218_p2 RrC1968_p2 RrC10012_p1 RrC19313_p1 RrC32_p2 RrC2242_p2 RrC20418_p1
RrC1373_p2 RrC2439_p4 RrC470_p5 RrC91_p3 RrC23875_p1 RrC1072_p2 RrC3353_p3 RrC17927_p1 RrC4155_p1 RrC2255_p5 RrC4120_p2 RrC5535_p3 RrC10651_p1 RrC161_p3 RrC2811_p3 RrC340_p11 RrC9_p11 RrC1555_p2 RrC11072_p1 RrC15435_p1 RrC2806_p3 RrC12210_p1 RrC17695_p1 RrC12105_p1 RrC10178_p1
RrC965_p4 RrC3523_p4 RrC4742_p3 RrC19416_p1 RrC2600_p1 RrC46028_p1 RrC6820_p1 RrC882_p3 RrC16452_p1 RrC50_p9 RrC8274_p1 RrC3056_p1 RrC6851_p1 RrC4904_p2 RrC3146_p1 RrC1102_p2 RrC1512_p2 RrC3711_p1 RrC463_p9 RrC5839_p1 RrC2512_p1 RrC3490_p4 RrC3359_p2 RrC4574_p1 RrC11297_p1
RrC2669_p1 RrC346_p2 RrC4195_p1 RrC6557_p4 RrC6426_p1 RrC674_p5 RrC17719_p1 RrC1440_p3 RrC11246_p1 RrC15149_p1 RrC632_p1 RrC1510_p2 RrC1427_p1 RrC16801_p1 RrC992_p4 RrC2549_p1 RrC5120_p1 RrC509_p4 RrC5747_p1 RrC2663_p2 RrC9527_p1 RrC1013_p9 RrC9220_p2 RrC97_p3 RrC2615_p1
RrC7195_p3 RrC1635_p5 RrC30279_p1 RrC1389_p1 RrC412_p7 RrC1371_p5 RrC152_p4 RrC9993_p1 RrC7898_p3 RrC7337_p1 RrC10235_p1 RrC22647_p1 RrC19263_p1 RrC829_p5 RrC6475_p3 RrC862_p3 RrC5580_p1 RrC7893_p1 RrC1406_p4 RrC2049_p7 RrC5386_p1 RrC1014_p3 RrC10275_p3 RrC17735_p1 RrC3669_p1
RrC1183_p6 RrC43_p6 RrC2980_p2 RrC80_p13 RrC14130_p1 RrC8090_p1 RrC2489_p2 RrC30774_p1 RrC8776_p1 RrC1011_p1 RrC9481_p1 RrC55_p2 RrC740_p2 RrC3456_p2 RrC3488_p3 RrC2671_p1 RrC10430_p1 RrC5507_p1 RrC1254_p1 RrC4614_p1 RrC12452_p1 RrC161_p4 RrC5197_p1 RrC102_p10 RrC27681_p1
RrC14625_p1 RrC15647_p1 RrC330_p2 RrC4772_p2 RrC14021_p1 RrC23108_p1 RrC2333_p5 RrC11270_p1 RrC12185_p1 RrC6153_p3 RrC7634_p1 RrC18607_p1 RrC1697_p7 RrC15624_p1 RrC63_p13 RrC43_p8 RrC1891_p5 RrC555_p5 RrC31992_p1 RrC12224_p1 RrC8904_p1 RrC15320_p1 RrC7015_p1 RrC33613_p1 RrC4059_p2
RrC11113_p1 RrC6231_p2 RrC21179_p1 RrC15413_p1 RrC2001_p5 RrC20543_p1 RrC13775_p1 RrC1540_p1 RrC12808_p2 RrC651_p4 RrC27624_p1 RrC5370_p3 RrC8223_p1 RrC4664_p2 RrC16191_p1 RrC2837_p3 RrC1941_p1 RrC534_p5 RrC13470_p1 RrC20664_p1 RrC8153_p1 RrC5042_p3 RrC2663_p5 RrC153_p2 RrC7304_p1
RrC7541_p1 RrC7584_p1 RrC18851_p2 RrC3978_p1 RrC6865_p1 RrC515_p4 RrC13259_p2 RrC11635_p1 RrC1031_p1 RrC12140_p1 RrC4442_p1 RrC6194_p2 RrC1084_p3 RrC9706_p1 RrC86_p14 RrC3787_p2 RrC39778_p1 RrC11205_p1 RrC6560_p1 RrC3724_p1 RrC8444_p1 RrC5234_p1 RrC578_p2 RrC5569_p1 RrC6213_p3
RrC12138_p1 RrC13913_p2 RrC16370_p1 RrC867_p1 RrC21134_p1 RrC381_p1 RrC1338_p3 RrC493_p1 RrC4050_p1 RrC4965_p1 RrC4563_p3 RrC862_p6 RrC6197_p1 RrC21224_p2 RrC15701_p1 RrC6567_p1 RrC7777_p1 RrC9456_p1 RrC5343_p1 RrC4935_p1 RrC6074_p4 RrC3117_p3 RrC2745_p2 RrC3690_p2 RrC5893_p1
RrC2573_p3 RrC13083_p1 RrC65_p11 RrC5443_p1 RrC25544_p1 RrC8324_p2 RrC12041_p1 RrC827_p2 RrC2170_p4 RrC593_p3 RrC4905_p1 RrC8867_p3 RrC2246_p1 RrC1219_p2 RrC4483_p4 RrC3905_p3 RrC9546_p1 RrC18291_p1 RrC2912_p2 RrC14464_p1 RrC17125_p1 RrC25326_p2 RrC307_p1 RrC13176_p2 RrC13299_p1
RrC3431_p3 RrC2465_p2 RrC15111_p2 RrC266_p5 RrC8_p10 RrC1794_p3 RrC5371_p1 RrC3326_p2 RrC1439_p2 RrC427_p6 RrC15713_p1 RrC9818_p1 RrC2318_p3 RrC5663_p3 RrC635_p5 RrC2403_p3 RrC2132_p2 RrC644_p2 RrC1158_p2 RrC620_p1 RrC10211_p1 RrC24749_p1 RrC184_p1 RrC972_p1 RrC7805_p2
RrC9847_p6 RrC6937_p1 RrC3702_p3 RrC15959_p1 RrC2899_p4 RrC1554_p4 RrC3583_p3 RrC21265_p1 RrC20201_p1 RrC11272_p1 RrC2100_p3 RrC14003_p1 RrC1042_p1 RrC125_p3 RrC2252_p1 RrC2349_p2 RrC823_p6 RrC5711_p1 RrC15236_p1 RrC8419_p2 RrC9438_p2 RrC10578_p1 RrC9478_p1 RrC1708_p2 RrC698_p7
RrC2763_p1 RrC5925_p2 RrC12812_p2 RrC5432_p5 RrC4640_p1 RrC9335_p2 RrC1311_p1 RrC3057_p1 RrC1026_p6 RrC1364_p6 RrC50_p3 RrC4423_p1 RrC1937_p4 RrC23234_p1 RrC743_p3 RrC931_p3 RrC5560_p1 RrC3901_p3 RrC30173_p1 RrC598_p7 RrC11812_p1 RrC9002_p2 RrC2759_p1 RrC19246_p2 RrC22192_p1
RrC6933_p1 RrC21045_p2 RrC987_p4 RrC9_p12 RrC334_p8 RrC10307_p1 RrC5056_p1 RrC540_p5 RrC7053_p1 RrC1443_p1 RrC7294_p1 RrC3888_p1 RrC16683_p1 RrC314_p1 RrC1704_p2 RrC114_p5 RrC850_p1 RrC2058_p3 RrC17175_p1 RrC3476_p3 RrC2504_p2

Regulon: RrC133_p1 targets
